Galactose metabolism - Gadus morhua (Atlantic cod)
KEGG pathway gmh00052
Organism: Gadus morhua (Atlantic cod) (Eukaryotes > Animals > Fishes > other Teleostei)
The steps and any description are KEGG's general ones. This genome's genes are matched to them by orthology.
Class: Metabolism > Carbohydrate metabolism

## Galactose degradation, Leloir pathway, galactose => alpha-D-glucose-1P (module M00632, complete in this genome)
Step 1: D-Galactose <=> alpha-D-Galactose (R10619, EC 5.1.3.3). Catalysed by aldose 1-epimerase: galm (115559450).
Step 2: alpha-D-Galactose => alpha-D-Galactose 1-phosphate. ATP + alpha-D-Galactose <=> ADP + alpha-D-Galactose 1-phosphate (R01092, EC 2.7.1.6). Catalysed by galactokinase: galk1 (115531390).
Step 3: alpha-D-Galactose 1-phosphate + UDP-glucose <=> UDP-alpha-D-galactose + D-Glucose 1-phosphate. UDP-glucose + alpha-D-Galactose 1-phosphate <=> D-Glucose 1-phosphate + UDP-alpha-D-galactose (R00955, EC 2.7.7.12). Catalysed by UDPglucose--hexose-1-phosphate uridylyltransferase: galt (115532210).
Step 4: UDP-alpha-D-galactose <=> UDP-glucose. UDP-glucose <=> UDP-alpha-D-galactose (R00291, EC 5.1.3.2). Catalysed by UDP-glucose 4-epimerase: gale (115543742).

## Further reactions
* D-Galactose <=> Galactitol. D-Galactose + NADH + H+ <=> Galactitol + NAD+ (R01093, EC 1.1.1.21). Catalysed by aldehyde reductase: akr1b1.2 (115531901).
* D-Tagatose 6-phosphate <=> D-Tagatose 1,6-bisphosphate. D-Tagatose 6-phosphate + ATP <=> D-Tagatose 1,6-bisphosphate + ADP (R03236, EC 2.7.1.11). Catalysed by 6-phosphofructokinase 1: pfkla (115533035), pfkpa (115537609), pfkma (115540575), pfkp (115548889).
* D-Tagatose 6-phosphate <=> D-Tagatose 1,6-bisphosphate. CTP + D-Tagatose 6-phosphate <=> CDP + D-Tagatose 1,6-bisphosphate (R03237, EC 2.7.1.11). Catalysed by 6-phosphofructokinase 1: pfkla, pfkpa, pfkma, pfkp.
* D-Tagatose 6-phosphate <=> D-Tagatose 1,6-bisphosphate. UTP + D-Tagatose 6-phosphate <=> UDP + D-Tagatose 1,6-bisphosphate (R03238, EC 2.7.1.11). Catalysed by 6-phosphofructokinase 1: pfkla, pfkpa, pfkma, pfkp.
* D-Tagatose 6-phosphate <=> D-Tagatose 1,6-bisphosphate. ITP + D-Tagatose 6-phosphate <=> IDP + D-Tagatose 1,6-bisphosphate (R03239, EC 2.7.1.11). Catalysed by 6-phosphofructokinase 1: pfkla, pfkpa, pfkma, pfkp.
* D-Galactose <=> Galactitol. D-Galactose + NADPH + H+ <=> Galactitol + NADP+ (R01095, EC 1.1.1.21). Catalysed by aldehyde reductase: akr1b1.2.
* UDP-alpha-D-galactose => Lactose. UDP-alpha-D-galactose + D-Glucose <=> UDP + Lactose (R00503, EC 2.4.1.22). Catalysed by beta-1,4-galactosyltransferase 1: 115537512, b4galt1l (115552088); beta-1,4-galactosyltransferase 2: b4galt2 (115548359).
* Lactose => alpha-D-Glucose + D-Galactose. Lactose + H2O <=> alpha-D-Glucose + D-Galactose (R01678, EC 3.2.1.108, 3.2.1.23). Catalysed by lactase-phlorizin hydrolase: lct (115533056); beta-galactosidase: glb1 (115540917).
* alpha-D-Glucose <=> alpha-D-Glucose 6-phosphate. ATP + alpha-D-Glucose <=> ADP + alpha-D-Glucose 6-phosphate (R01786, EC 2.7.1.1, 2.7.1.2). Catalysed by hexokinase: 115540429, hk2 (115544957), 115546972, 115558187; glucokinase: gck (115553298).
* alpha-D-Glucose 6-phosphate <=> alpha-D-Glucose. alpha-D-Glucose 6-phosphate + H2O <=> alpha-D-Glucose + Orthophosphate (R01788, EC 3.1.3.9). Catalysed by glucose-6-phosphatase: g6pc1a.2 (115530834), g6pc3 (115530905).
* alpha-D-Galactosyl-(1->3)-1D-myo-inositol <=> D-Galactose + myo-Inositol. alpha-D-Galactosyl-(1->3)-1D-myo-inositol + H2O <=> myo-Inositol + D-Galactose (R01194, EC 3.2.1.22). Catalysed by alpha-galactosidase: gla (115552107).
* Raffinose => Sucrose. Raffinose + H2O <=> D-Galactose + Sucrose (R01103, EC 3.2.1.22). Catalysed by alpha-galactosidase: gla.
* Sucrose => D-Glucose + D-Fructose. Sucrose + H2O <=> D-Fructose + D-Glucose (R00801, EC 3.2.1.20). Catalysed by maltase-glucoamylase: si (115561276); lysosomal alpha-glucosidase: gaa (115535598), gaa2 (115540413).
* Melibiose => D-Galactose + D-Glucose. Melibiose + H2O <=> D-Galactose + D-Glucose (R01101, EC 3.2.1.22). Catalysed by alpha-galactosidase: gla.
* Stachyose => D-Galactose + Raffinose. Stachyose + H2O <=> Raffinose + D-Galactose (R03634, EC 3.2.1.22). Catalysed by alpha-galactosidase: gla.
* D-Gal alpha 1->6D-Gal alpha 1->6D-Glucose => Melibiose + D-Galactose. D-Gal alpha 1->6D-Gal alpha 1->6D-Glucose + H2O <=> D-Galactose + Melibiose (R05549, EC 3.2.1.22). Catalysed by alpha-galactosidase: gla.
* D-Glucose 1-phosphate <=> UDP-glucose. UTP + D-Glucose 1-phosphate <=> Diphosphate + UDP-glucose (R00289, EC 2.7.7.9). Catalysed by UTP--glucose-1-phosphate uridylyltransferase: ugp2 (115540948), ugp2b (115559873).
* D-Glucose 1-phosphate <=> alpha-D-Glucose 6-phosphate (R00959, EC 5.4.2.2). Catalysed by phosphoglucomutase: 115549387, pgm1 (115555134); phosphoglucomutase / phosphopentomutase: pgm2 (115540303).
* 3-beta-D-Galactosyl-sn-glycerol <=> Glycerol + D-Galactose. 3-beta-D-Galactosyl-sn-glycerol + H2O <=> D-Galactose + Glycerol (R01104, EC 3.2.1.22). Catalysed by alpha-galactosidase: gla.
* Epimelibiose <=> D-Mannose + D-Galactose. Epimelibiose + H2O <=> D-Mannose + D-Galactose (R01329, EC 3.2.1.22). Catalysed by alpha-galactosidase: gla.
* Melibiitol <=> D-Sorbitol + D-Galactose. Melibiitol + H2O <=> D-Sorbitol + D-Galactose (R02926, EC 3.2.1.22). Catalysed by alpha-galactosidase: gla.

## Modules complete in this genome
* Galactose degradation, Leloir pathway, galactose => alpha-D-glucose-1P (M00632)
* UDP-Gal biosynthesis, Gal => UDP-Gal (M00554)
